L-methionine biosynthesis via de novo pathway in Kribbella jejuensis

Class: Amino-acid biosynthesis. Proteins placed by automatic annotation (unreviewed entries).

Sub-pathway: L-homoserine from L-aspartate
Step 1 of 3: aspartate kinase (EC 2.7.2.4). Genes: FB475_3566 (A0A542EVL4)
  L-aspartate + ATP = 4-phospho-L-aspartate + ADP [RHEA:23776]
Step 2 of 3: aspartate-semialdehyde dehydrogenase (EC 1.2.1.11). Genes: asd (FB475_5462, A0A542EB63), asd (FB475_3567, A0A542EVL9)
  L-aspartate 4-semialdehyde + phosphate + NADP(+) = 4-phospho-L-aspartate + NADPH + H(+) [RHEA:24284]
Step 3 of 3: homoserine dehydrogenase (EC 1.1.1.3). Genes: FB475_0920 (A0A542END6)
  L-homoserine + NAD(+) = L-aspartate 4-semialdehyde + NADH + H(+) [RHEA:15757]
  L-homoserine + NADP(+) = L-aspartate 4-semialdehyde + NADPH + H(+) [RHEA:15761]

Sub-pathway: L-methionine from L-homocysteine (MetH route)
Step 1 of 1: methionine synthase (EC 2.1.1.13). Genes: FB475_1778 (A0A542EQL3)
  (6S)-5-methyl-5,6,7,8-tetrahydrofolate + L-homocysteine = (6S)-5,6,7,8-tetrahydrofolate + L-methionine [RHEA:11172]
